Organism: Selaginella moellendorffii
Source: MapMan bin assignment (PLAZA 5.0)

Genes assigned to this bin (2):
- SMO137G0314
- SMO358G0419

MapMan bin: Protein homeostasis > ubiquitin-proteasome system > ubiquitin-fold protein conjugation > ubiquitin conjugation (ubiquitylation) > polyubiquitination > ligating E3 protein (RGLG)
Identifier: 19.2.2.1.5.2
Parent bin: Protein homeostasis > ubiquitin-proteasome system > ubiquitin-fold protein conjugation > ubiquitin conjugation (ubiquitylation) > polyubiquitination
